# Glycolysis / Gluconeogenesis - Burkholderia metallica
KEGG pathway bmec00010
Organism: Burkholderia metallica (Prokaryotes > Bacteria > Betaproteobacteria > Burkholderia)
Genes are placed on KEGG's reference pathway by orthology. The organism may not use every step.
Class: Metabolism > Carbohydrate metabolism

Glycolysis is the process of converting glucose into pyruvate and generating small amounts of ATP (energy) and NADH (reducing power). It is a central pathway that produces important precursor metabolites: six-carbon compounds of glucose-6P and fructose-6P and three-carbon compounds of glycerone-P, glyceraldehyde-3P, glycerate-3P, phosphoenolpyruvate, and pyruvate. Acetyl-CoA, another important precursor metabolite, is produced by oxidative decarboxylation of pyruvate. When the enzyme genes of this pathway are examined in completely sequenced genomes, the reaction steps of three-carbon compounds from glycerone-P to pyruvate form a conserved core module, which is found in almost all organisms and which sometimes contains operon structures in bacterial genomes. Gluconeogenesis is a synthesis pathway of glucose from noncarbohydrate precursors. It is essentially a reversal of glycolysis with minor variations of alternative paths.

[Gluconeogenesis, oxaloacetate => fructose-6P (module M00003, complete in this genome)]
Step 1: Oxaloacetate => Phosphoenolpyruvate. GTP + Oxaloacetate <=> GDP + Phosphoenolpyruvate + CO2 (R00431, EC 4.1.1.32). Catalysed by phosphoenolpyruvate carboxykinase (GTP): WJ16_26570. Alternatively: ITP + Oxaloacetate <=> IDP + Phosphoenolpyruvate + CO2 (R00726, EC 4.1.1.32). Catalysed by phosphoenolpyruvate carboxykinase (GTP): WJ16_26570.
Step 2: Phosphoenolpyruvate <=> 2-Phospho-D-glycerate. 2-Phospho-D-glycerate <=> Phosphoenolpyruvate + H2O (R00658, EC 4.2.1.11). Catalysed by enolase 1/2/3: eno (WJ16_10865).
Step 3: 2-Phospho-D-glycerate <=> 3-Phospho-D-glycerate (R01518, EC 5.4.2.11). Catalysed by 2,3-bisphosphoglycerate-dependent phosphoglycerate mutase: gpmA (WJ16_14550); 2,3-bisphosphoglycerate-dependent phosphoglycerate mutase: WJ16_03040.
Step 4: 3-Phospho-D-glycerate <=> 3-Phospho-D-glyceroyl phosphate. ATP + 3-Phospho-D-glycerate <=> ADP + 3-Phospho-D-glyceroyl phosphate (R01512, EC 2.7.2.3). Catalysed by phosphoglycerate kinase: WJ16_13480.
Step 5: 3-Phospho-D-glyceroyl phosphate <=> D-Glyceraldehyde 3-phosphate. D-Glyceraldehyde 3-phosphate + Orthophosphate + NAD+ <=> 3-Phospho-D-glyceroyl phosphate + NADH + H+ (R01061, EC 1.2.1.12). Catalysed by glyceraldehyde 3-phosphate dehydrogenase (phosphorylating): gapA (WJ16_02810).
Step 6: D-Glyceraldehyde 3-phosphate <=> Glycerone phosphate (R01015, EC 5.3.1.1). Catalysed by triosephosphate isomerase (TIM): WJ16_11710.
Step 7: Glycerone phosphate + D-Glyceraldehyde 3-phosphate <=> D-Fructose 1,6-bisphosphate. D-Fructose 1,6-bisphosphate <=> Glycerone phosphate + D-Glyceraldehyde 3-phosphate (R01068, EC 4.1.2.13). Catalysed by fructose-bisphosphate aldolase, class II: WJ16_13470.
Step 8: D-Fructose 1,6-bisphosphate => D-Fructose 6-phosphate. D-Fructose 1,6-bisphosphate + H2O <=> D-Fructose 6-phosphate + Orthophosphate (R00762, EC 3.1.3.11). Catalysed by fructose-1,6-bisphosphatase I: WJ16_04715.

[Pyruvate oxidation, pyruvate => acetyl-CoA (module M00307, complete in this genome)]
Step 1: Pyruvate + Thiamin diphosphate => 2-(alpha-Hydroxyethyl)thiamine diphosphate. Pyruvate + Thiamin diphosphate <=> 2-(alpha-Hydroxyethyl)thiamine diphosphate + CO2 (R00014, EC 1.2.4.1). Catalysed by pyruvate dehydrogenase E1 component: aceE (WJ16_11020).
Step 2: 2-(alpha-Hydroxyethyl)thiamine diphosphate + Enzyme N6-(lipoyl)lysine <=> [Dihydrolipoyllysine-residue acetyltransferase] S-acetyldihydrolipoyllysine + Thiamin diphosphate (R03270, EC 1.2.4.1). Catalysed by pyruvate dehydrogenase E1 component: aceE.
Step 3: [Dihydrolipoyllysine-residue acetyltransferase] S-acetyldihydrolipoyllysine <=> Acetyl-CoA + Enzyme N6-(dihydrolipoyl)lysine. Acetyl-CoA + Enzyme N6-(dihydrolipoyl)lysine <=> CoA + [Dihydrolipoyllysine-residue acetyltransferase] S-acetyldihydrolipoyllysine (R02569, EC 2.3.1.12). Catalysed by pyruvate dehydrogenase E2 component (dihydrolipoyllysine-residue acetyltransferase): WJ16_09415, WJ16_11015.
* Alternative to steps 1-3: Pyruvate => Acetyl-CoA. Pyruvate + CoA + NAD+ <=> Acetyl-CoA + CO2 + NADH + H+ (R00209, EC 1.2.1.104). Catalysed by pyruvate dehydrogenase E1 component: aceE; dihydrolipoyl dehydrogenase: WJ16_05855, WJ16_07305, WJ16_11010; pyruvate dehydrogenase E2 component (dihydrolipoyllysine-residue acetyltransferase): WJ16_09415, WJ16_11015.
Step 4: Enzyme N6-(dihydrolipoyl)lysine <=> Enzyme N6-(lipoyl)lysine. Enzyme N6-(dihydrolipoyl)lysine + NAD+ <=> Enzyme N6-(lipoyl)lysine + NADH + H+ (R07618, EC 1.8.1.4). Catalysed by dihydrolipoyl dehydrogenase: WJ16_05855, WJ16_07305, WJ16_11010.

[Glycolysis (Embden-Meyerhof pathway), glucose => pyruvate (module M00001, partly present)]
Step 1: alpha-D-Glucose => alpha-D-Glucose 6-phosphate. ATP + alpha-D-Glucose <=> ADP + alpha-D-Glucose 6-phosphate (R01786, EC 2.7.1.2). Catalysed by glucokinase: WJ16_04440.
Step 2: alpha-D-Glucose 6-phosphate <=> D-Fructose 6-phosphate (R13199, EC 5.3.1.9). Catalysed by glucose-6-phosphate isomerase: WJ16_09815.
Step 3: D-Fructose 6-phosphate => D-Fructose 1,6-bisphosphate. Reaction R00756 or R05805. No gene is listed for this step.
Step 4: D-Fructose 1,6-bisphosphate <=> Glycerone phosphate + D-Glyceraldehyde 3-phosphate. Reaction R01068 (WJ16_13470), as in step 7 of module M00003.
Step 5: Glycerone phosphate <=> D-Glyceraldehyde 3-phosphate. Reaction R01015 (WJ16_11710), as in step 6 of module M00003.
Step 6: D-Glyceraldehyde 3-phosphate <=> 3-Phospho-D-glyceroyl phosphate. Reaction R01061 (gapA), as in step 5 of module M00003.
Step 7: 3-Phospho-D-glyceroyl phosphate <=> 3-Phospho-D-glycerate. Reaction R01512 (WJ16_13480), as in step 4 of module M00003.
Step 8: 3-Phospho-D-glycerate <=> 2-Phospho-D-glycerate. Reaction R01518 (gpmA, WJ16_03040), as in step 3 of module M00003.
Step 9: 2-Phospho-D-glycerate <=> Phosphoenolpyruvate. Reaction R00658 (eno), as in step 2 of module M00003.
Step 10: Phosphoenolpyruvate => Pyruvate. ATP + Pyruvate <=> ADP + Phosphoenolpyruvate (R00200, EC 2.7.1.40). Catalysed by pyruvate kinase: WJ16_13475.

[Further reactions]
* alpha-D-Glucose <=> beta-D-Glucose (R01602, EC 5.1.3.3). Catalysed by aldose 1-epimerase: WJ16_02735, WJ16_16695, WJ16_22725.
* beta-D-Glucose => beta-D-Glucose 6-phosphate. ATP + beta-D-Glucose <=> ADP + beta-D-Glucose 6-phosphate (R01600, EC 2.7.1.2). Catalysed by glucokinase: WJ16_04440.
* alpha-D-Glucose 6-phosphate <=> beta-D-Glucose 6-phosphate (R02739, EC 5.3.1.9). Catalysed by glucose-6-phosphate isomerase: WJ16_09815.
* alpha-D-Glucose 6-phosphate <=> beta-D-Fructose 6-phosphate (R02740, EC 5.3.1.9). Catalysed by glucose-6-phosphate isomerase: WJ16_09815.
* D-Glyceraldehyde 3-phosphate => 3-Phospho-D-glycerate. D-Glyceraldehyde 3-phosphate + NADP+ + H2O <=> 3-Phospho-D-glycerate + NADPH + H+ (R01058, EC 1.2.1.9). Catalysed by glyceraldehyde-3-phosphate dehydrogenase (NADP+): WJ16_21535.
* Pyruvate <=> Phosphoenolpyruvate. ATP + Pyruvate + H2O <=> AMP + Phosphoenolpyruvate + Orthophosphate (R00199, EC 2.7.9.2). Catalysed by pyruvate, water dikinase: WJ16_10280.
* Acetate => Acetyl-CoA. ATP + Acetate + CoA <=> AMP + Diphosphate + Acetyl-CoA (R00235, EC 6.2.1.1). Catalysed by acetyl-CoA synthetase: WJ16_06275, WJ16_11385, WJ16_16590, WJ16_29435, WJ16_30235.
* Acetaldehyde <=> Acetate. Acetaldehyde + NAD+ + H2O <=> Acetate + NADH + H+ (R00710, EC 1.2.1.3). Catalysed by aldehyde dehydrogenase (NAD+): WJ16_08955, WJ16_12450, WJ16_19400, WJ16_19460, WJ16_21300, WJ16_26300.
* Acetaldehyde <=> Acetate. Acetaldehyde + NADP+ + H2O <=> Acetate + NADPH + H+ (R00711, EC 1.2.1.-). Catalysed by aldehyde dehydrogenase: WJ16_00670.
* Ethanol <=> Acetaldehyde. Ethanol + NADP+ <=> Acetaldehyde + NADPH + H+ (R00746, EC 1.1.1.2). Catalysed by alcohol dehydrogenase (NADP+): WJ16_15740.
* Ethanol <=> Acetaldehyde. Ethanol + NAD+ <=> Acetaldehyde + NADH + H+ (R00754, EC 1.1.1.1). Catalysed by S-(hydroxymethyl)glutathione dehydrogenase / alcohol dehydrogenase: WJ16_13360; alcohol dehydrogenase, propanol-preferring: WJ16_26240, WJ16_26510.
* D-Glucose 1-phosphate <=> alpha-D-Glucose 6-phosphate (R00959, EC 5.4.2.2). Catalysed by phosphomannomutase / phosphoglucomutase: WJ16_04115.
* Ethanol <=> Acetaldehyde. Ethanol + 2 Ferricytochrome c <=> 2 Ferrocytochrome c + Acetaldehyde + 2 H+ (R05198, EC 1.1.2.8). Catalysed by alcohol dehydrogenase (cytochrome c): WJ16_30215.

[Compounds on the reference map, across all species]
Pyruvate; Acetyl-CoA; D-Glucose; Acetate; Oxaloacetate; Thiamin diphosphate; Phosphoenolpyruvate; Acetaldehyde; D-Fructose 6-phosphate; D-Glucose 1-phosphate; Glycerone phosphate; D-Glyceraldehyde 3-phosphate; (S)-Lactate; 3-Phospho-D-glycerate; beta-D-Glucose; 3-Phospho-D-glyceroyl phosphate; alpha-D-Glucose; D-Fructose 1,6-bisphosphate; Ethanol; 2-Phospho-D-glycerate; alpha-D-Glucose 6-phosphate; 2,3-Bisphospho-D-glycerate; beta-D-Glucose 6-phosphate; Salicin; 2-(alpha-Hydroxyethyl)thiamine diphosphate; Arbutin; Arbutin 6-phosphate; Salicin 6-phosphate; Enzyme N6-(lipoyl)lysine; Enzyme N6-(dihydrolipoyl)lysine; [Dihydrolipoyllysine-residue acetyltransferase] S-acetyldihydrolipoyllysine

[Modules complete in this genome]
* Glycolysis, core module involving three-carbon compounds (M00002)
* Gluconeogenesis, oxaloacetate => fructose-6P (M00003)
* Pyruvate oxidation, pyruvate => acetyl-CoA (M00307)

[Related pathways]
* Citrate cycle (TCA cycle); Pentose phosphate pathway; Starch and sucrose metabolism; Pyruvate metabolism; Propanoate metabolism; Carbon fixation in photosynthetic organisms
